Quinolate metabolism in Bucorvus abyssinicus

Class: Secondary metabolite metabolism. Proteins placed by automatic annotation (unreviewed entries).

Member: aminocarboxymuconate-semialdehyde decarboxylase (EC 4.1.1.45). Genes: Acmsd (BUCABY_R03964, A0A7K4YF52)
  (2Z,4Z)-2-amino-3-carboxymuconate 6-semialdehyde + H(+) = 2-aminomuconate 6-semialdehyde + CO2 [RHEA:16557]
